Organism: Pseudochrobactrum asaccharolyticum. Proteins placed by automatic annotation (unreviewed entries).

Sub-pathway: FMN from riboflavin (ATP route)
Step 1 of 1: riboflavin kinase (EC 2.7.1.26); FAD synthase (EC 2.7.7.2). Genes: DFR47_101128 (A0A366E830)
  riboflavin + ATP = FMN + ADP + H(+) [RHEA:14357]
  FMN + ATP + H(+) = FAD + diphosphate [RHEA:17237]

Pathway: FMN biosynthesis (cofactor biosynthesis) in Pseudochrobactrum asaccharolyticum.
